A KEGG organism pathway
Organism: Cronobacter sakazakii ES15 (Prokaryotes > Bacteria > Enterobacteria > Cronobacter)
The steps and any description are KEGG's general ones. This genome's genes are matched to them by orthology.

Interactions and regulation (reference wiring, genes placed by orthology):
- iscS activates sseA.
- iscS activates sirA.
- sirA activates tusD.
- tusD activates tusC and tusE.
- tusE activates mnmA by binding.
- moaD binds moeB.
- moaD activates moaE.
- iscS activates moeB.
- tusB activates tusC.
- iscS activates thiI.
- thiI binds thiF.
- thiS activates thiF.

Genes:
- iscS (ES15_0993): cysteine desulfurase [K04487; EC 2.8.1.7]
- sseA (ES15_1005): 3-mercaptopyruvate sulfurtransferase [K01011; EC 2.8.1.1, 2.8.1.2]
- sirA (ES15_0200): sulfur transfer protein SirA [K04085; EC 2.8.1.-]
- tusB (ES15_0323): sulfur transfer complex subunit TusB [K07237]
- tusC (ES15_0322): sulfur relay protein TusC [K07236]
- tusD (ES15_0321): putative sulfur transfer complex subunit TusD [K07235; EC 2.8.1.-]
- tusE (ES15_2478): sulfur transfer protein TusE [K11179; EC 2.8.1.-]
- mnmA (ES15_2356): tRNA-specific 2-thiouridylase MnmA [K00566; EC 2.8.1.13]
- moaE (ES15_2653): molybdopterin guanine dinucleotide biosynthesis protein MoaE [K03635; EC 2.8.1.12]
- moaA (ES15_2657): molybdenum cofactor biosynthesis protein A [K03639; EC 4.1.99.22]
- moaD (ES15_2654): molybdopterin-converting factor subunit 1 [K03636]
- moeB (ES15_2607): molybdopterin biosynthesis protein MoeB [K21029; EC 2.7.7.80]
- moaC (ES15_2655): molybdenum cofactor biosynthesis protein MoaC [K03637; EC 4.6.1.17]
- mogA (ES15_3307): molybdenum cofactor biosynthesis protein MogA [K03831; EC 2.7.7.75]
- moaB (ES15_2656): molybdenum cofactor biosynthesis protein MoaB [K03638; EC 2.7.7.75]
- thiI (ES15_2962): thiamine biosynthesis/tRNA modification protein ThiI [K03151; EC 2.8.1.4]
- thiS (ES15_3622): thiamine biosynthesis protein ThiS [K03154]
- thiF (ES15_3621): adenylyltransferase thiF [K03148; EC 2.7.7.73]

Name of this pathway: Sulfur relay system - Cronobacter sakazakii ES15
KEGG pathway csk04122
Class: Genetic Information Processing > Folding, sorting and degradation

Ubiquitin and ubiquitin-like proteins (Ubls) are signalling messengers that control many cellular functions, such as cell proliferation, apoptosis, and DNA repair. It is suggested that Ub-protein modification evolved from prokaryotic sulfurtransfer systems. Molybdenum cofactor (Moco) and thiamin are sulfur-containing cofactors whose biosynthesis includes a key sulfur transfer step that uses unique sulfur carrier proteins, MoaD and ThiS. Ubiquitin, MoaD, and ThiS are all structurally related proteins whose C-termini are activated through adenylation by homologous E1-like enzymes. s2T biosynthesis may share similar chemistry with Moco and thiamin synthesis. In Saccharomyces cerevisiae, Urm1 and Uba4 function as part of a ubl protein conjugation system, though they have sequence homology to bacterial sulfur-transfer enzymes and the ability to function in sulfur transfer.
